Organism: Bordetella avium 197N. Proteins placed by automatic annotation (unreviewed entries).

Member: UDP-N-acetylmuramate dehydrogenase (EC 1.3.1.98). Genes: murB (BAV2727, Q2KW83)
  UDP-N-acetyl-alpha-D-muramate + NADP(+) = UDP-N-acetyl-3-O-(1-carboxyvinyl)-alpha-D-glucosamine + NADPH + H(+) [RHEA:12248]
Member: UDP-N-acetylmuramoyl-L-alanyl-D-glutamate--2,6-diaminopimelate ligase (EC 6.3.2.13); UDP-N-acetylmuramoyl-tripeptide--D-alanyl-D-alanine ligase (EC 6.3.2.10). Genes: murE (BAV2883, Q2KVF1)
  UDP-N-acetyl-alpha-D-muramoyl-L-alanyl-D-glutamate + meso-2,6-diaminopimelate + ATP = UDP-N-acetyl-alpha-D-muramoyl-L-alanyl-gamma-D-glutamyl-meso-2,6-diaminopimelate + ADP + phosphate + H(+) [RHEA:23676]
  D-alanyl-D-alanine + UDP-N-acetyl-alpha-D-muramoyl-L-alanyl-gamma-D-glutamyl-meso-2,6-diaminopimelate + ATP = UDP-N-acetyl-alpha-D-muramoyl-L-alanyl-gamma-D-glutamyl-meso-2,6-diaminopimeloyl-D-alanyl-D-alanine + ADP + phosphate + H(+) [RHEA:28374]
Member: peptidoglycan glycosyltransferase (EC 2.4.99.28). Genes: mrdB (BAV3172, Q2KU78), ftsW (BAV2880, Q2KVF7), pbpC (BAV2089, Q2KZI5), mrcA (BAV2038, Q2KZR6), BAV0072 (Q2L1Z7)
  [GlcNAc-(1->4)-Mur2Ac(oyl-L-Ala-gamma-D-Glu-L-Lys-D-Ala-D-Ala)](n)-di-trans,octa-cis-undecaprenyl diphosphate + beta-D-GlcNAc-(1->4)-Mur2Ac(oyl-L-Ala-gamma-D-Glu-L-Lys-D-Ala-D-Ala)-di-trans,octa-cis-undecaprenyl diphosphate = [GlcNAc-(1->4)-Mur2Ac(oyl-L-Ala-gamma-D-Glu-L-Lys-D-Ala-D-Ala)](n+1)-di-trans,octa-cis-undecaprenyl diphosphate + di-trans,octa-cis-undecaprenyl diphosphate + H(+) [RHEA:23708]
Other members. Genes: mrdA (BAV3173, Q2KU77), ftsI (BAV2884, Q2KVF0), mviN (BAV2105, Q2KZE1), dacC (BAV0135, Q2L1F2)

Pathway: peptidoglycan biosynthesis (cell wall biogenesis) in Bordetella avium 197N.
